Pyridoxal 5'-phosphate biosynthesis in Zygosaccharomyces rouxii

Class: Cofactor biosynthesis. Proteins placed by automatic annotation (unreviewed entries).

Member: pyridoxal 5'-phosphate synthase (glutamine hydrolyzing) (EC 4.3.3.6). Genes: ZYRO0G03058g (C5DZB7)
  aldehydo-D-ribose 5-phosphate + D-glyceraldehyde 3-phosphate + L-glutamine = pyridoxal 5'-phosphate + L-glutamate + phosphate + 3 H2O + H(+) [RHEA:31507]
